Organism: Schrenkiella parvula
Source: MapMan bin assignment (PLAZA 5.0)

Phosphometabolite transporter (7):
Sp1g10220, Sp2g02730, Sp2g10970, Sp3g00500, Sp6g16740, Sp6g26590, Sp7g07560

Nucleotide sugar transporter (7):
Sp7g30170, Sp3g12700, Sp1g35190, Sp4g04800, Sp3g15600, Sp6g32330, Sp2g22150

Nucleotide sugar transporter (5):
Sp6g38590, Sp3g08550, Sp3g09580, Sp1g11090, Sp6g37080

Phosphometabolite transporter (2):
Sp1g19410 Sp5g32760

Nucleotide sugar transporter (6):
Sp1g05600, Sp1g18740, Sp1g29280, Sp5g31830, Sp7g07940, Sp7g36470

Nucleotide sugar transporter (4):
Sp1g06040, Sp2g05760, Sp5g31470, Sp6g24400

Nucleotide sugar transporter (6):
Sp5g15450, Sp6g21410, Sp1g11190, Sp7g21100, Sp2g13910, Sp1g12730

Nucleotide sugar transporter (2):
Sp4g25370 Sp5g03760

Nucleotide sugar transporter (1):
Sp7g33130

Nucleotide sugar transporter (3):
Sp3g28290, Sp7g29430, Sp7g30020

Nucleotide sugar transporter (1):
Sp2g28080

MapMan bin: Solute transport > carrier-mediated transport > DMT superfamily > NST-TPT group
Identifier: 24.2.1.1
Parent bin: Solute transport > carrier-mediated transport > DMT superfamily
Child terms with annotated genes: Solute transport > carrier-mediated transport > DMT superfamily > NST-TPT group > phosphometabolite transporter (TPT/PPT/GPT/XPT) (7); Solute transport > carrier-mediated transport > DMT superfamily > NST-TPT group > nucleotide sugar transporter (UAfT) (7); Solute transport > carrier-mediated transport > DMT superfamily > NST-TPT group > nucleotide sugar transporter (UUAT) (5); Solute transport > carrier-mediated transport > DMT superfamily > NST-TPT group > phosphometabolite transporter (KVAG) (2); Solute transport > carrier-mediated transport > DMT superfamily > NST-TPT group > nucleotide sugar transporter (URGT/UXT) (6); Solute transport > carrier-mediated transport > DMT superfamily > NST-TPT group > nucleotide sugar transporter (GONST1/2/3/4) (4); Solute transport > carrier-mediated transport > DMT superfamily > NST-TPT group > nucleotide sugar transporter (UTR1/5) (6); Solute transport > carrier-mediated transport > DMT superfamily > NST-TPT group > nucleotide sugar transporter (UTR6) (2); Solute transport > carrier-mediated transport > DMT superfamily > NST-TPT group > nucleotide sugar transporter (CSTLP) (1); Solute transport > carrier-mediated transport > DMT superfamily > NST-TPT group > nucleotide sugar transporter (UTR7) (3); Solute transport > carrier-mediated transport > DMT superfamily > NST-TPT group > nucleotide sugar transporter (ROCK) (1)
